One subsystem of Gut microbiome atlas model msp_1077, a genome-scale metabolic model of unclassified Lachnospiraceae (metagenomic species pangenome msp_1077): 8 reactions.
The model file names no subsystems; reactions are grouped by the subsystem or pathway that their identifiers have in BiGG, VMH, KEGG or MetaCyc, so a group may be only a fragment of its pathway.

1. N-Formylanthranilate amidohydrolase, EC 3.5.1.9
   H2O + Formylanthranilate ⇌ Formate + H+ + Anthranilate  (cytosol)

2. N-Formyl-L-kynurenine amidohydrolase, EC 3.5.1.9
   H2O + N-Formylkynurenine ⇌ Formate + H+ + L-Kynurenine  (cytosol)

3. Aryl-formylamine amidohydrolase, EC 3.5.1.9
   H2O + 5-Hydroxy-N-formylkynurenine ⇌ Formate + H+ + 5-Hydroxykynurenine  (cytosol)

4. L-Kynurenine:2-oxoglutarate aminotransferase, EC 2.6.1.7
   2-Oxoglutarate + L-Kynurenine ⇌ L-Glutamate + 4-(2-Aminophenyl)-2,4-dioxobutanoate  (cytosol)

5. 3-Hydroxy-L-kynurenine:2-oxoglutarate aminotransferase, EC 2.6.1.7
   2-Oxoglutarate + 3-Hydroxy-L-kynurenine ⇌ L-Glutamate + 4-(2-Amino-3-hydroxyphenyl)-2,4-dioxobutanoate  (cytosol)

6. Indole-3-acetaldehyde:NAD+ oxidoreductase, EC 1.2.1.3
   H2O + NAD + Indoleacetaldehyde → NADH + 2 H+ + Indoleacetate  (cytosol)

7. Indole-3-acetamide amidohydrolase, EC 3.5.1.4
   H2O + Indole-3-acetamide → NH3 + Indoleacetate  (cytosol)

8. 5-Hydroxyindoleacetaldehyde:NAD+ oxidoreductase, EC 1.2.1.3
   H2O + NAD + 5-Hydroxyindoleacetaldehyde → NADH + 2 H+ + 5-Hydroxyindoleacetate  (cytosol)

Subsystem: Tryptophan metabolism